Pathway: Methane metabolism - Paenibacillus polygoni
KEGG pathway ppog00680
Organism: Paenibacillus polygoni (Prokaryotes > Bacteria > Bacilli > Paenibacillus)
The steps and any description are KEGG's general ones. This genome's genes are matched to them by orthology.
Class: Metabolism > Energy metabolism

[Formaldehyde assimilation, ribulose monophosphate pathway (module M00345, complete in this genome)]
1) D-Ribulose 5-phosphate + Formaldehyde <=> D-arabino-Hex-3-ulose 6-phosphate (R05338, EC 4.1.2.43). Catalysed by 3-hexulose-6-phosphate synthase: hxlA (QPK24_10015).
2) D-arabino-Hex-3-ulose 6-phosphate <=> D-Fructose 6-phosphate (R05339, EC 5.3.1.27). Catalysed by 6-phospho-3-hexuloisomerase: hxlB (QPK24_10020).
3) D-Fructose 6-phosphate => D-Fructose 1,6-bisphosphate. ATP + D-Fructose 6-phosphate <=> ADP + D-Fructose 1,6-bisphosphate (R00756, EC 2.7.1.11). Catalysed by 6-phosphofructokinase 1: pfkA (QPK24_08150).
4) D-Fructose 1,6-bisphosphate <=> D-Glyceraldehyde 3-phosphate. D-Fructose 1,6-bisphosphate <=> Glycerone phosphate + D-Glyceraldehyde 3-phosphate (R01068, EC 4.1.2.13). Catalysed by fructose-bisphosphate aldolase, class I: QPK24_13785; fructose-bisphosphate aldolase, class II: fba (QPK24_00600).

[Serine biosynthesis, glycerate-3P => serine (module M00020, complete in this genome)]
1) 3-Phospho-D-glycerate => 3-Phosphonooxypyruvate. 3-Phospho-D-glycerate + NAD+ <=> 3-Phosphonooxypyruvate + NADH + H+ (R01513, EC 1.1.1.95). Catalysed by D-3-phosphoglycerate dehydrogenase / 2-oxoglutarate reductase: serA (QPK24_16410).
2) 3-Phosphonooxypyruvate => O-Phospho-L-serine. O-Phospho-L-serine + 2-Oxoglutarate <=> 3-Phosphonooxypyruvate + L-Glutamate (R04173, EC 2.6.1.52). Catalysed by phosphoserine aminotransferase: serC (QPK24_07360).
3) O-Phospho-L-serine => L-Serine. O-Phospho-L-serine + H2O <=> L-Serine + Orthophosphate (R00582, EC 3.1.3.3). Catalysed by phosphoserine phosphatase: QPK24_06340; phosphoserine phosphatase: QPK24_15605.

[Further reactions]
Glycine => L-Serine. 5,10-Methylenetetrahydrofolate + Glycine + H2O <=> Tetrahydrofolate + L-Serine (R00945, EC 2.1.2.1). Catalysed by glycine hydroxymethyltransferase: glyA (QPK24_21910).
2-Phospho-D-glycerate <=> Phosphoenolpyruvate. 2-Phospho-D-glycerate <=> Phosphoenolpyruvate + H2O (R00658, EC 4.2.1.11). Catalysed by enolase 1/2/3: eno (QPK24_00870).
Phosphoenolpyruvate => Oxaloacetate. Orthophosphate + Oxaloacetate <=> H2O + Phosphoenolpyruvate + CO2 (R00345, EC 4.1.1.31). Catalysed by phosphoenolpyruvate carboxylase: ppc (QPK24_20870).
Oxaloacetate => (S)-Malate. (S)-Malate + NAD+ <=> Oxaloacetate + NADH + H+ (R00342, EC 1.1.1.37). Catalysed by malate dehydrogenase: mdh (QPK24_07675).
Acetate <=> Acetyl phosphate. ATP + Acetate <=> ADP + Acetyl phosphate (R00315, EC 2.7.2.1). Catalysed by acetate kinase: QPK24_16035.
Acetate <=> Acetyl-CoA. ATP + Acetate + CoA <=> AMP + Diphosphate + Acetyl-CoA (R00235, EC 6.2.1.1). Catalysed by acetyl-CoA synthetase: QPK24_04105, acsA (QPK24_17400).
(2R)-O-Phospho-3-sulfolactate => (2R)-3-Sulfolactate. (2R)-O-Phospho-3-sulfolactate + H2O <=> (2R)-3-Sulfolactate + Orthophosphate (R05789, EC 3.1.3.71). Catalysed by 2-phosphosulfolactate phosphatase: QPK24_16805.
(2R)-3-Sulfolactate => 3-Sulfopyruvate. (2R)-3-Sulfolactate + NAD+ <=> 3-Sulfopyruvate + NADH + H+ (R07136, EC 1.1.1.37). Catalysed by malate dehydrogenase: mdh.
D-Fructose 1,6-bisphosphate => D-Fructose 6-phosphate. D-Fructose 1,6-bisphosphate + H2O <=> D-Fructose 6-phosphate + Orthophosphate (R00762, EC 3.1.3.11). Catalysed by fructose-1,6-bisphosphatase II: glpX (QPK24_04495), glpX (QPK24_13000).
L-Serine => 5,10-Methylenetetrahydromethanopterin. L-Serine + 5,6,7,8-Tetrahydromethanopterin <=> 5,10-Methylenetetrahydromethanopterin + Glycine + H2O (R09099, EC 2.1.2.1). Catalysed by glycine hydroxymethyltransferase: glyA.
2-Phospho-D-glycerate <=> 3-Phospho-D-glycerate (R01518, EC 5.4.2.11, 5.4.2.12). Catalysed by 2,3-bisphosphoglycerate-dependent phosphoglycerate mutase: gpmA (QPK24_01740), QPK24_09910, QPK24_11140; 2,3-bisphosphoglycerate-independent phosphoglycerate mutase: gpmI (QPK24_00865).
Formate => CO2. Formate + NAD+ <=> H+ + CO2 + NADH (R00519, EC 1.17.1.9). Catalysed by formate dehydrogenase major subunit: fdhF (QPK24_05280).
Acetyl-CoA => Pyruvate. 2 Reduced ferredoxin + Acetyl-CoA + CO2 + 2 H+ <=> 2 Oxidized ferredoxin + Pyruvate + CoA (R01196, EC 1.2.7.1). Catalysed by pyruvate ferredoxin oxidoreductase alpha subunit: QPK24_03390; pyruvate ferredoxin oxidoreductase gamma subunit: QPK24_03385.
S-(Hydroxymethyl)glutathione => S-Formylglutathione. S-(Hydroxymethyl)glutathione + NAD+ <=> S-Formylglutathione + NADH + H+ (R06983, EC 1.1.1.284). Catalysed by S-(hydroxymethyl)glutathione dehydrogenase / alcohol dehydrogenase: QPK24_15130.

[Modules complete in this genome]
Serine biosynthesis, glycerate-3P => serine (M00020)
Formaldehyde assimilation, ribulose monophosphate pathway (M00345)
